# External stimuli response > temperature > heat response > monogalactosyldiacylglycerol lipase (HIL1)

Organism: Helianthus annuus
Source: MapMan bin assignment (PLAZA 5.0)

Genes assigned to this bin (1):
- HanXRQChr07g0185811

Identifier: 26.4.2.2
Parent bin: External stimuli response > temperature > heat response
